Galactose metabolism in Paralcaligenes ureilyticus

Class: Carbohydrate metabolism. Proteins placed by automatic annotation (unreviewed entries).

Member: UDP-glucose 4-epimerase (EC 5.1.3.2). Genes: EDC26_10698 (A0A4R3M2F9)
  UDP-alpha-D-glucose = UDP-alpha-D-galactose [RHEA:22168]
